UMP biosynthesis via de novo pathway in Ampelomyces quisqualis

Class: Pyrimidine metabolism. Proteins placed by automatic annotation (unreviewed entries).

Sub-pathway: (S)-dihydroorotate from bicarbonate
Step 2 of 3: aspartate carbamoyltransferase (EC 2.1.3.2); carbamoyl-phosphate synthase (glutamine-hydrolyzing) (EC 6.3.5.5); carbamoyl-phosphate synthase (ammonia) (EC 6.3.4.16); glutaminase (EC 3.5.1.2). Genes: BDU57DRAFT_513081 (A0A6A5QYZ0)
  carbamoyl phosphate + L-aspartate = N-carbamoyl-L-aspartate + phosphate + H(+) [RHEA:20013]
  hydrogencarbonate + L-glutamine + 2 ATP + H2O = carbamoyl phosphate + L-glutamate + 2 ADP + phosphate + 2 H(+) [RHEA:18633]
  hydrogencarbonate + NH4(+) + 2 ATP = carbamoyl phosphate + 2 ADP + phosphate + 2 H(+) [RHEA:18029]
  L-glutamine + H2O = L-glutamate + NH4(+) [RHEA:15889]

Sub-pathway: orotate from (S)-dihydroorotate (quinone route)
Step 1 of 1: dihydroorotate dehydrogenase (quinone) (EC 1.3.5.2). Genes: BDU57DRAFT_456713 (A0A6A5QFU1)
  (S)-dihydroorotate + a quinone = orotate + a quinol [RHEA:30187]

Sub-pathway: UMP from orotate
Step 1 of 2: orotate phosphoribosyltransferase (EC 2.4.2.10). Genes: BDU57DRAFT_590008 (A0A6A5QET8)
  orotidine 5'-phosphate + diphosphate = orotate + 5-phospho-alpha-D-ribose 1-diphosphate [RHEA:10380]
Step 2 of 2: orotidine-5'-phosphate decarboxylase (EC 4.1.1.23). Genes: BDU57DRAFT_531033 (A0A6A5QKG7)
  orotidine 5'-phosphate + H(+) = UMP + CO2 [RHEA:11596]

Not placed at a step:
Member: dihydroorotate oxidase (fumarate) (EC 1.3.98.1). Genes: BDU57DRAFT_539455 (A0A6A5QKR5)
  (S)-dihydroorotate + fumarate = orotate + succinate [RHEA:30059]
Other members. Genes: BDU57DRAFT_595052 (A0A6A5QLL1)
